7,8-dihydroneopterin triphosphate biosynthesis in Thiorhodococcus minor

Class: Cofactor biosynthesis. Proteins placed by automatic annotation (unreviewed entries).

Sub-pathway: 7,8-dihydroneopterin triphosphate from GTP
Step 1 of 1: GTP cyclohydrolase I (EC 3.5.4.16). Genes: folE2 (G3446_02205, A0A6M0JWN9), folE (G3446_03965, A0A6M0JWS0)
  GTP + H2O = 7,8-dihydroneopterin 3'-triphosphate + formate + H(+) [RHEA:17473]
